Aminobenzoate degradation in Firmicutes bacterium CAG:176 63 11 (metagenomic species pangenome msp_0534)
Subsystem of Gut microbiome atlas model msp_0534, a genome-scale metabolic model of Firmicutes bacterium CAG:176 63 11 (metagenomic species pangenome msp_0534). It holds 5 reactions.
The model file names no subsystems; reactions are grouped by the subsystem or pathway that their identifiers have in BiGG, VMH, KEGG or MetaCyc, so a group may be only a fragment of its pathway.

1. 4-Nitrophenyl phosphate phosphohydrolase, EC 3.1.3.1, 3.1.3.2, 3.1.3.41
   H2O + 4-Nitrophenyl phosphate -> Phosphate + H+ + PNP  (cytosol)

2. NADPH:p-benzoquinone oxidoreductase, EC 1.6.5.6, 1.6.5.2
   NADPH + H+ + Chinone -> NADP + Quinol  (cytosol)

3. Acylamide aminohydrolase, EC 3.5.1.4
   H2O + Benzamide -> NH3 + Benzoate  (cytosol)

4. Nitrile aminohydrolase, EC 3.5.5.1
   2 H2O + Cyanobenzene <-> NH3 + Benzoate  (cytosol)

5. 3-hydroxy-5-oxohexanoyl-CoA:acetate CoA-transferase, EC 2.8.3.8
   Acetyl-CoA + 3-Hydroxy-5-oxohexanoate <-> Acetate + 3-Hydroxy-5-oxohexanoyl-CoA  (cytosol)